EMBL GEMs Pseudopelagicola gijangensis DSM 100564: Alanine and Aspartate Metabolism
Organism: Pseudopelagicola gijangensis DSM 100564
4 reactions and 9 genes.
The model file names no subsystems; reactions are grouped by the subsystem or pathway that their identifiers have in BiGG, VMH, KEGG or MetaCyc, so a group may be only a fragment of its pathway.

1. Alanine racemase (ALAR), EC 5.1.1.1
   L-Alanine ⇌ D-Alanine  (cytosol)
   Genes: WP_073252665.1

2. L-alanine transaminase (ALATA_L), EC 2.6.1.2
   2-Oxoglutarate + L-Alanine ⇌ L-Glutamate + Pyruvate  (cytosol)
   Genes: WP_083599361.1

3. Aspartate transaminase (ASPTA), EC 2.6.1.1
   2-Oxoglutarate + L-Aspartate ⇌ L-Glutamate + Oxaloacetate  (cytosol)
   Genes: WP_073248645.1 or WP_073249310.1 or WP_073249887.1 or WP_073250894.1 or WP_073251078.1 or WP_073253916.1

4. E L-alanine-alpha-keto acid aminotransferase (ASPTA6), EC 2.6.1.12
   L-Alanine + Oxaloacetate ⇌ L-Aspartate + Pyruvate  (cytosol)
   Genes: WP_073249123.1